One subsystem of AGORA2 Bacillus smithii 7 3 47FAA, a genome-scale metabolic model of Bacillus smithii 7 3 47FAA, version 2.01: 9 reactions and 13 genes.

1. 1-pyrroline-5-carboxylate dehydrogenase, EC 1.5.1.12
   1-Pyrroline-5-carboxylate + 2 H2O + NAD+ -> L-glutamate + H+ + NADH  (cytosol)
   Genes: HMPREF1015_RS08870

2. 4-aminobutyrate transaminase, EC 2.6.1.19
   4-Aminobutanoate + 2-Oxoglutarate <-> L-glutamate + Succinic semialdehyde  (cytosol)
   Genes: HMPREF1015_RS02690 or HMPREF1015_RS16440

3. Glutamine Synthetase, EC 6.3.1.2
   ATP + L-glutamate + Ammonium -> ADP + L-glutamine + H+ + phosphate  (cytosol)
   Genes: HMPREF1015_RS00610

4. glutaminase, EC 1.4.1.13, 1.4.7.1, 3.5.1.2, 3.5.1.38, 4.3.3.6, 6.3.4.2, 6.3.5.2, 6.3.5.4, 6.3.5.5
   L-glutamine + H2O -> L-glutamate + Ammonium  (cytosol)
   Genes: HMPREF1015_RS02465 or HMPREF1015_RS02700

5. glutamate dehydrogenase (NAD), EC 1.4.1.4
   L-glutamate + H2O + NAD+ -> 2-Oxoglutarate + H+ + NADH + Ammonium  (cytosol)
   Genes: HMPREF1015_RS08865

6. D-alanine transaminase, EC 2.6.1.21
   2-Oxoglutarate + D-alanine <-> D-Glutamate + Pyruvate  (cytosol)
   Genes: HMPREF1015_RS15725

7. glutamate racemase, EC 5.1.1.3
   D-Glutamate <-> L-glutamate  (cytosol)
   Genes: HMPREF1015_RS15100

8. L-Glutamate:NADP+ oxidoreductase (transaminating), EC 1.4.1.13
   2 L-glutamate + NADP+ <-> 2-Oxoglutarate + L-glutamine + H+ + NADPH  (cytosol)
   Genes: HMPREF1015_RS11135 and (HMPREF1015_RS17285 or HMPREF1015_RS09440 or HMPREF1015_RS11140)

9. 1-pyrroline-5-carboxylate dehydrogenase, EC 1.5.1.12
   L-Glutamate 5-semialdehyde + H2O + NAD+ -> L-glutamate + 2 H+ + NADH  (cytosol)
   Genes: HMPREF1015_RS08870

Genes: HMPREF1015_RS02690, HMPREF1015_RS16440, HMPREF1015_RS15725, HMPREF1015_RS00610, HMPREF1015_RS08865, HMPREF1015_RS02465, HMPREF1015_RS02700, HMPREF1015_RS11135, HMPREF1015_RS17285, HMPREF1015_RS09440, HMPREF1015_RS11140, HMPREF1015_RS15100, HMPREF1015_RS08870

Subsystem: Glutamate metabolism